Organism: Pseudomonas cavernae. Proteins placed by automatic annotation (unreviewed entries).

Sub-pathway: pyridoxine 5'-phosphate from D-erythrose 4-phosphate
Step 2 of 5: 4-phosphoerythronate dehydrogenase (EC 1.1.1.290). Genes: pdxB (D3880_13760, A0A385Z5V4)
  4-phospho-D-erythronate + NAD(+) = (R)-3-hydroxy-2-oxo-4-phosphooxybutanoate + NADH + H(+) [RHEA:18829]
Step 3 of 5: phosphoserine transaminase (EC 2.6.1.52). Genes: serC (D3880_14875, A0A385Z2R9)
  O-phospho-L-serine + 2-oxoglutarate = 3-phosphooxypyruvate + L-glutamate [RHEA:14329]
  4-(phosphooxy)-L-threonine + 2-oxoglutarate = (R)-3-hydroxy-2-oxo-4-phosphooxybutanoate + L-glutamate [RHEA:16573]
Step 4 of 5: 4-hydroxythreonine-4-phosphate dehydrogenase (EC 1.1.1.262). Genes: pdxA (D3880_02500, A0A385YYE5)
  4-(phosphooxy)-L-threonine + NAD(+) = 3-amino-2-oxopropyl phosphate + CO2 + NADH [RHEA:32275]
Step 5 of 5: pyridoxine 5'-phosphate synthase (EC 2.6.99.2). Genes: pdxJ (D3880_16780, A0A385Z7G3)
  3-amino-2-oxopropyl phosphate + 1-deoxy-D-xylulose 5-phosphate = pyridoxine 5'-phosphate + phosphate + 2 H2O + H(+) [RHEA:15265]

Pathway: pyridoxine 5'-phosphate biosynthesis (cofactor biosynthesis) in Pseudomonas cavernae.
